Lipoprotein biosynthesis (signal peptide cleavage) in Conexibacter woesei DSM 14684

Class: Protein modification. Proteins placed by automatic annotation (unreviewed entries).

Other members. Genes: lspA (Cwoe_3519, D3F077)
